# Carbon fixation pathways in prokaryotes - Microbulbifer aggregans
KEGG pathway micc00720
Organism: Microbulbifer aggregans (Prokaryotes > Bacteria > other Gammaproteobacteria > Microbulbifer)
Derived from the reference map by orthology, which does not show that the pathway is active here.
Class: Metabolism > Energy metabolism

## Phosphate acetyltransferase-acetate kinase pathway, acetyl-CoA => acetate (module M00579, complete in this genome)
1) Acetyl-CoA <=> Acetyl phosphate. Acetyl-CoA + Orthophosphate <=> CoA + Acetyl phosphate (R00230, EC 2.3.1.8). Catalysed by phosphate acetyltransferase: pta (AUP74_02600).
2) Acetyl phosphate <=> Acetate. ATP + Acetate <=> ADP + Acetyl phosphate (R00315, EC 2.7.2.1). Catalysed by acetate kinase: ackA (AUP74_02599).

## Reductive citrate cycle (Arnon-Buchanan cycle) (module M00173, partly present)
1) Acetyl-CoA => Pyruvate. Reaction R01196 or R10866. No gene is listed for this step.
2) Pyruvate => Phosphoenolpyruvate. ATP + Pyruvate + H2O <=> AMP + Phosphoenolpyruvate + Orthophosphate (R00199, EC 2.7.9.2). Catalysed by pyruvate, water dikinase: ppsA_1 (AUP74_02549), ppsA_2 (AUP74_02606).
3) Phosphoenolpyruvate => Oxaloacetate. Orthophosphate + Oxaloacetate <=> H2O + Phosphoenolpyruvate + CO2 (R00345, EC 4.1.1.31). Catalysed by phosphoenolpyruvate carboxylase: ppc (AUP74_01196).
4) Oxaloacetate => (S)-Malate. (S)-Malate + NAD+ <=> Oxaloacetate + NADH + H+ (R00342, EC 1.1.1.37). Catalysed by malate dehydrogenase: mdh (AUP74_02622).
5) (S)-Malate <=> Fumarate. (S)-Malate <=> Fumarate + H2O (R01082, EC 4.2.1.2). Catalysed by fumarate hydratase, class I: fumB (AUP74_01992); fumarate hydratase, class II: fumC (AUP74_02216).
6) Fumarate <=> Succinate. Quinone + Succinate <=> Hydroquinone + Fumarate (R02164, EC 1.3.5.1). Catalysed by succinate dehydrogenase flavoprotein subunit: sdhA (AUP74_03336); succinate dehydrogenase iron-sulfur subunit: sdhB (AUP74_03335); succinate dehydrogenase cytochrome b subunit: sdhC (AUP74_03338); succinate dehydrogenase membrane anchor subunit: sdhD (AUP74_03337).
7) Succinate => Succinyl-CoA. ATP + Succinate + CoA <=> ADP + Orthophosphate + Succinyl-CoA (R00405, EC 6.2.1.5). Catalysed by succinyl-CoA synthetase alpha subunit: sucD (AUP74_03330); succinyl-CoA synthetase beta subunit: sucC (AUP74_03331).
8) Succinyl-CoA => 2-Oxoglutarate. Reaction R01197. No gene is listed for this step.
9) 2-Oxoglutarate => Isocitrate. Isocitrate + NADP+ <=> 2-Oxoglutarate + CO2 + NADPH + H+ (R00267, EC 1.1.1.42). Catalysed by isocitrate dehydrogenase: icd (AUP74_02587).
10) Isocitrate => cis-Aconitate. Isocitrate <=> cis-Aconitate + H2O (R01900, EC 4.2.1.3). Catalysed by aconitate hydratase: hacA (AUP74_00374); aconitate hydratase 2 / 2-methylisocitrate dehydratase: acnB (AUP74_02323).
11) cis-Aconitate => Citrate. Citrate <=> cis-Aconitate + H2O (R01325, EC 4.2.1.3). Catalysed by aconitate hydratase: hacA; aconitate hydratase 2 / 2-methylisocitrate dehydratase: acnB.
12) Citrate => (3S)-Citryl-CoA. Reaction R01322. No gene is listed for this step.
13) (3S)-Citryl-CoA => Oxaloacetate + Acetyl-CoA. Reaction R00354. No gene is listed for this step.

## Further reactions
Acetyl-CoA => Malonyl-CoA. ATP + Acetyl-CoA + HCO3- <=> ADP + Orthophosphate + Malonyl-CoA (R00742, EC 6.4.1.2). Catalysed by acetyl-CoA carboxylase, biotin carboxylase subunit: accC (AUP74_01316); acetyl-CoA carboxylase carboxyl transferase subunit alpha: accA (AUP74_02027); acetyl-CoA carboxylase carboxyl transferase subunit beta: accD (AUP74_03236); acetyl-CoA carboxylase biotin carboxyl carrier protein: accB (AUP74_01317).
Acetoacetyl-CoA => Acetyl-CoA. 2 Acetyl-CoA <=> CoA + Acetoacetyl-CoA (R00238, EC 2.3.1.9). Catalysed by acetyl-CoA C-acetyltransferase: fadA_3 (AUP74_02416), fadI (AUP74_03310), thlA (AUP74_03386), fadA_1 (AUP74_00505).
10-Formyltetrahydrofolate => 5,10-Methenyltetrahydrofolate. 5,10-Methenyltetrahydrofolate + H2O <=> 10-Formyltetrahydrofolate + H+ (R01655, EC 3.5.4.9). Catalysed by methylenetetrahydrofolate dehydrogenase (NADP+) / methenyltetrahydrofolate cyclohydrolase: folD (AUP74_02348).
5,10-Methenyltetrahydrofolate => 5,10-Methylenetetrahydrofolate. 5,10-Methylenetetrahydrofolate + NADP+ <=> 5,10-Methenyltetrahydrofolate + NADPH (R01220, EC 1.5.1.5). Catalysed by methylenetetrahydrofolate dehydrogenase (NADP+) / methenyltetrahydrofolate cyclohydrolase: folD.
5,10-Methylenetetrahydrofolate => 5-Methyltetrahydrofolate. 5-Methyltetrahydrofolate + NAD+ <=> 5,10-Methylenetetrahydrofolate + NADH + H+ (R07168, EC 1.5.1.54). Catalysed by methylenetetrahydrofolate reductase (NADH): metF (AUP74_00606).
Acetate => Acetyl-CoA. ATP + Acetate + CoA <=> AMP + Diphosphate + Acetyl-CoA (R00235, EC 6.2.1.1). Catalysed by acetyl-CoA synthetase: acs (AUP74_01735), acsA_3 (AUP74_02551), acsA_1 (AUP74_01215).

## Modules complete in this genome
Phosphate acetyltransferase-acetate kinase pathway, acetyl-CoA => acetate (M00579)
